# Phagosome - Cephus cinctus (wheat stem sawfly)
KEGG pathway ccin04145
Organism: Cephus cinctus (wheat stem sawfly) (Eukaryotes > Animals > Insects > Hymenoptera)
Projected from a reference pathway through KEGG orthologs, so not all of it need apply to this organism.
Class: Cellular Processes > Transport and catabolism

Interactions and regulation (reference wiring, genes placed by orthology)
- Key: -> activation, -| inhibition, => induced expression, =| repressed expression, --- binding, -+- dissociation, ..> indirect effect, -/- lost interaction, ... state change.
- Rab5 --- Pi3K59F
- the complex of Dhc64C group (Dhc64C, btv, sw, Dlic) + Rab7 --- the complex of 107265114 [TUBA] group (107265114 [TUBA], 107265448 [TUBA], 107274674 [TUBA], 107274675 [TUBA], 107274676 [TUBA], 107265451 [TUBA], 107266290 [TUBA], 107266337 [TUBA], 107266316 [TUBA]) + 107265627 [TUBB] group (107265627 [TUBB], 107274200 [TUBB], 107274568 [TUBB], 107274202 [TUBB], 112493597 [TUBB], 107270752 [TUBB])
- 107265114 [TUBA] group --- 107265627 [TUBB] group

Genes
- Syx7 (107263508): syntaxin-7 [K08488]
- Arp1 (107268983): actin, cytoplasmic A3a [K05692]
- Syx18 (107268330): syntaxin-18 [K08492]
- Sec22 (107269621): vesicle-trafficking protein SEC22b-B isoform X1 [K08517]
- Rab5 (107273290): ras-related protein Rab-5B isoform X1 [K07888]
- Pi3K59F (107265624): phosphatidylinositol 3-kinase catalytic subunit type 3 isoform X1 [K00914; EC 2.7.1.137]
- Hrs (107268233): hepatocyte growth factor-regulated tyrosine kinase substrate isoform X1 [K12182]
- 107264149: V-type proton ATPase catalytic subunit A [K02145; EC 7.1.2.2]
- 107271953: V-type proton ATPase catalytic subunit A-like [K02145; EC 7.1.2.2]
- Vha55 (107263053): V-type proton ATPase subunit B [K02147]
- Vha44 (107262873): V-type proton ATPase subunit C isoform X1 [K02148]
- 107272386: V-type proton ATPase subunit D 1 [K02149]
- 112493605: V-type proton ATPase subunit D-like isoform X1 [K02149]
- Vha36-1 (107263958): V-type proton ATPase subunit D [K02149]
- Vha26 (107273366): V-type proton ATPase subunit E [K02150]
- Vha14-1 (107262752): V-type proton ATPase subunit F 1 [K02151]
- Vha13 (107269335): V-type proton ATPase subunit G [K02152]
- VhaM9.7-a (107274860): V-type proton ATPase subunit e 2 [K02153]
- Vha100-2 (107272240): V-type proton ATPase 116 kDa subunit a [K02154]
- Vha100-1 (107262721): V-type proton ATPase 116 kDa subunit a isoform X1 [K02154]
- VhaAC39-1 (107273638): V-type proton ATPase subunit d [K02146]
- VhaSFD (107269694): V-type proton ATPase subunit H isoform X1 [K02144]
- Vha16 (107264497): V-type proton ATPase 16 kDa proteolipid subunit [K02155]
- VhaPPA1-1 (107263254): V-type proton ATPase 21 kDa proteolipid subunit [K03661]
- 107263120: V-type proton ATPase subunit S1 [K03662]
- Rab7 (107270386): ras-related protein rab7 [K07897; EC 3.6.5.2]
- Dhc64C (107269907): dynein heavy chain, cytoplasmic isoform X1 [K10413]
- btv (107273727): cytoplasmic dynein 2 heavy chain 1 isoform X1 [K10414]
- sw (107265032): cytoplasmic dynein 1 intermediate chain isoform X1 [K10415]
- Dlic (107270934): cytoplasmic dynein 1 light intermediate chain 2 isoform X1 [K10416]
- 107265114: tubulin alpha-1C chain isoform X1 [K07374]
- 107265448: tubulin alpha chain [K07374]
- 107274674: tubulin alpha-1 chain [K07374]
- 107274675: tubulin alpha-1 chain [K07374]
- 107274676: tubulin alpha-1 chain [K07374]
- 107265451: tubulin alpha-8 chain-like [K07374]
- 107266290: tubulin alpha-1 chain [K07374]
- 107266337: tubulin alpha chain-like [K07374]
- 107266316: tubulin alpha-1 chain [K07374]
- 107265627: tubulin beta chain [K07375]
- 107274200: tubulin beta chain isoform X1 [K07375]
- 107274568: tubulin beta chain [K07375]
- 107274202: tubulin beta chain [K07375]
- 112493597: tubulin beta chain [K07375]
- 107270752: tubulin beta-1 chain [K07375]
- Lamp1 (107273778): lysosome-associated membrane glycoprotein 1 [K06528]
- fab1 (107264109): 1-phosphatidylinositol 3-phosphate 5-kinase isoform X1 [K00921; EC 2.7.1.150]
- 107270590: cation-dependent mannose-6-phosphate receptor [K10089]
- Nos (107269169): nitric oxide synthase, salivary gland [K13240; EC 1.14.13.39]
- CtsL1 (107266439): cathepsin L1 [K01365; EC 3.4.22.15]
- Sec61alpha (107270549): protein transport protein Sec61 subunit alpha [K10956]
- Sec61beta (107266122): protein transport protein Sec61 subunit beta [K09481]
- 107272711: protein transport protein Sec61 subunit gamma [K07342]
- Calr (107273853): calreticulin [K08057]
- 107269750: calnexin isoform X1 [K08054]
- mys (107273588): integrin beta-PS [K05719]
- 107275185: integrin beta-PS [K05719]
- Tsp (107262813): cartilage oligomeric matrix protein [K04659]
- 107273316: uncharacterized protein LOC107273316 isoform X1 [K06560]
- 107264003: uncharacterized protein LOC107264003 isoform X1 [K06560]
- Rac1 (107264829): ras-related protein Rac1 [K04392]
- Mtl (107273031): ras-related C3 botulinum toxin substrate 1 [K04392]
- 107273919: uncharacterized protein LOC107273919 [K04392]
- 107274375: ras-like GTP-binding protein RhoL isoform X2 [K04392]
